Organism: Paraburkholderia fynbosensis. Proteins placed by automatic annotation (unreviewed entries).

Member: glutathione gamma-glutamate hydrolase (EC 3.4.19.13); gamma-glutamyltransferase (EC 2.3.2.2). Genes: ywrD_2 (LMG27177_03376, A0A6J5G7V7), ggt_2 (LMG27177_04339, A0A6J5GH83)
  glutathione + H2O = L-cysteinylglycine + L-glutamate [RHEA:28807]
  an N-terminal (5-L-glutamyl)-[peptide] + an alpha-amino acid = 5-L-glutamyl amino acid + an N-terminal L-alpha-aminoacyl-[peptide] [RHEA:23904]
  an S-substituted glutathione + H2O = an S-substituted L-cysteinylglycine + L-glutamate [RHEA:59468]
Member: glutathione gamma-glutamate hydrolase (EC 3.4.19.13); gamma-glutamyltransferase (EC 2.3.2.2). Genes: ggt_1 (LMG27177_04145, A0A6J5GDW3)
  glutathione + H2O = L-cysteinylglycine + L-glutamate [RHEA:28807]
  an S-substituted glutathione + H2O = an S-substituted L-cysteinylglycine + L-glutamate [RHEA:59468]
  an N-terminal (5-L-glutamyl)-[peptide] + an alpha-amino acid = 5-L-glutamyl amino acid + an N-terminal L-alpha-aminoacyl-[peptide] [RHEA:23904]

Pathway: glutathione metabolism (sulfur metabolism) in Paraburkholderia fynbosensis.
